Krt33a
Organism: Rattus norvegicus (translated from human by orthology)
Identifier: A0A8I6A0G6

Regulation collected from pathway and interaction resources:
A0A0G2JSI8 regulates transcription of Krt33a [HTRIdb; PMID 20610535]
Binding partners, no direction known: A0A0G2K126 [HINT, HuRI, IntAct; PMID 34133714, 25416956, 32296183]; A0A0G2K2H2 [HuRI, IntAct; PMID 25416956, 32296183]; A0A0G2K6P2 [HuRI, IntAct; PMID 25416956, 32296183]; A0A0G2K736 [HuRI, IntAct; PMID 23455924, 32296183]; A0A0G2KA07 [HINT, HuRI, IntAct; PMID 34133714, 25416956, 32296183]; A0A8I5XZW6 [HuRI, IntAct; PMID 25416956, 32296183]; A0A8I5ZPT4 [HuRI, IntAct; PMID 25416956, 32296183]; A0A8I5ZR22 [HuRI, IntAct; PMID 25416956, 31515488, 32296183]; A0A8I6A5D0 [HuRI, IntAct; PMID 25416956, 32296183]; A0A8I6A7N6 [HuRI, IntAct; PMID 25416956, 32296183]; A0A8I6B451 [HuRI, IntAct; PMID 25416956, 32296183]; A0A8I6GGB1 [HuRI, IntAct; PMID 25416956, 32296183]; A0A8I6GJX8 [HuRI, IntAct; PMID 25416956, 32296183]; A0A8I6GLQ3 [HINT, HuRI; PMID 34133714]; A0A8J8Y3L8 [HINT, HuRI, IntAct; PMID 34133714, 25416956, 32296183]; A6HBA4 [HuRI, IntAct; PMID 25416956, 32296183]; A6HN92 [HuRI, IntAct; PMID 25416956, 32296183]; A6IS62 [HuRI, IntAct; PMID 25416956, 32296183]; A6ISB1 [HuRI, IntAct; PMID 25416956, 32296183]; A6J6U1 [HuRI, IntAct; PMID 25416956, 32296183]; A6J9S4 [HuRI, IntAct; PMID 25416956, 32296183]; A6JCH6 [HuRI, IntAct; PMID 25416956, 32296183]; A6JNN3 [HuRI, IntAct; PMID 25416956, 32296183]; A6K0P9 [HuRI, IntAct; PMID 25416956, 31515488, 32296183]; A6KP84 [HuRI, IntAct; PMID 25416956, 29892012]; A6KS24 [HINT, HuRI, IntAct; PMID 34133714, 25416956, 32296183]; Armc7 [HuRI, IntAct; PMID 25416956, 32296183]; Atn1 [HPRD, SPIKE; PMID 16713569]; Bcas2 [HINT, HuRI, IntAct; PMID 33961781, 34133714, 32296183]; Bex1 [HuRI, IntAct; PMID 25416956, 32296183]
Binding partners, no direction known: Bex2 [HuRI, IntAct; PMID 25416956, 32296183]; Btc [HuRI, InnateDB, IntAct; PMID 25416956, 32296183]; Ccnc [HuRI, IntAct; PMID 25416956, 32296183]; Cdk18 [HuRI, IntAct; PMID 25416956, 32296183]; Chrng [HINT, HuRI, IntAct; PMID 25910212, 25416956, 29892012, 32296183]; D3ZAQ4 [HuRI, IntAct; PMID 25416956, 32296183]; D4A843 [HuRI, IntAct; PMID 25416956, 32296183]; Dmrt3 [HuRI, IntAct; PMID 25416956, 32296183]; Exosc5 [HINT, HuRI; PMID 34133714]; F7EW79 [HuRI, IntAct; PMID 25416956, 32296183]; Fam110a [HuRI, IntAct; PMID 25416956, 32296183]; Fam90a1l1 [HuRI, IntAct; PMID 25416956, 32296183]; Fbxw5 [HuRI, IntAct; PMID 25416956, 32296183]; Gem [HuRI, IntAct; PMID 25416956, 32296183]; Gps2 [HuRI, IntAct; PMID 25416956, 32296183]; Gstp1 [HuRI, IntAct; PMID 25416956, 32296183]; Hgs [HINT, HuRI, IntAct; PMID 26871637, 33961781, 25416956, 32296183]; Hspa12b [HuRI, IntAct; PMID 25416956, 32296183]; Inpp5k [HINT, HuRI, IntAct; PMID 33961781, 25416956, 32296183]; Klc4 [HINT, HuRI, IntAct; PMID 33961781, 25416956, 32296183]; Klhl38 [HuRI, IntAct; PMID 25416956, 32296183]; Krt1 [HINT, HuRI, IntAct; PMID 25910212, 32296183]; Krt2 [HINT, HuRI, IntAct; PMID 25910212, 25416956, 32296183]; Krt4 [HuRI, IntAct; PMID 25416956, 31515488, 32296183]; Krt5 [HuRI, IntAct; PMID 25416956, 32296183]; Krt6a [HINT, HuRI, IntAct; PMID 25910212, 25416956, 32296183]; Krt6a [HINT, HuRI, IntAct; PMID 25910212, 25416956, 32296183]; Krt71 [HuRI, IntAct; PMID 25416956, 32296183]; Krt76 [HuRI, IntAct; PMID 32296183]; Krt8 [HuRI, IntAct; PMID 25416956, 32296183]
Binding partners, no direction known: Krt87 [HINT, HuRI, IntAct; PMID 34133714, 25416956, 32296183]; LOC102553726 [HINT, HuRI, IntAct; PMID 25910212, 25416956, 32296183]; LOC120093742 [HINT, HuRI, IntAct; PMID 25910212, 25416956, 32296183]; Lmo4 [HuRI, IntAct; PMID 25416956, 32296183]; Mapkbp1 [HuRI, IntAct; PMID 25416956, 32296183]; Nup58 [HuRI, IntAct; PMID 32296183, 32814053]; P2rx7 [HuRI, IntAct; PMID 25416956, 32296183]; Pkn1 [HuRI, IntAct; PMID 25416956, 32296183]; Pkp2 [HINT, HuRI; PMID 34133714]; Ppp1r18 [HuRI, IntAct; PMID 25416956, 32296183]; Prf1 [HuRI, IntAct; PMID 25416956, 32296183]; Radil [HuRI, IntAct; PMID 25416956, 32296183]; Ribc1 [HuRI, IntAct; PMID 25416956, 32296183]; Rsph14 [HuRI, IntAct; PMID 25416956, 32296183]; Sema4c [HuRI, IntAct; PMID 25416956, 32296183]; Siglech [HuRI, IntAct; PMID 25416956, 32296183]; Smarce1 [HuRI, IntAct; PMID 25416956, 32296183]; Smcp [HuRI, IntAct; PMID 25416956, 32296183]; Smg9 [HuRI, IntAct; PMID 25416956, 32296183]; Spon2 [HuRI, IntAct; PMID 25416956, 32296183]; Thap7 [HuRI, IntAct; PMID 25416956, 32296183]; Tle5 [HINT, InnateDB; PMID 36949045, 25416956]; Tmod4 [HuRI, IntAct; PMID 25416956, 32296183]; Traf4 [HuRI, IntAct; PMID 25416956, 32296183]; Tsg101 [HuRI, IntAct; PMID 25416956, 32296183]; Txlna [HINT, HuRI, IntAct; PMID 33961781, 25416956, 32296183]; Uxt [HuRI, IntAct; PMID 25416956, 32296183]